ABC transporters - Candidatus Profftella armatura DC
KEGG pathway ssdc02010
Organism: Candidatus Profftella armatura DC (Prokaryotes > Bacteria > Betaproteobacteria > Profftella)
Genes are placed on KEGG's reference pathway by orthology. The organism may not use every step.
Only part of this genome's gene assignments is listed here.
Class: Environmental Information Processing > Membrane transport

Interactions and regulation (reference wiring, genes placed by orthology)
L-Valine/L-Leucine/L-Isoleucine is linked to the complex of dipG + dipH + dipI + dipJ + dipK (relation type not given).

Genes
dipH (SSDC_00690): branched-chain amino acid transport system ATP-binding protein [K01995]
dipG (SSDC_00695): branched-chain amino acid transport system ATP-binding protein [K01996]
dipJ (SSDC_00680): branched-chain amino acid transport system permease protein [K01997]
dipI (SSDC_00685): branched-chain amino acid transport system permease protein [K01998]
dipK (SSDC_00675): branched-chain amino acid transport system substrate-binding protein [K01999]
SSDC_01530: ATP-binding cassette, subfamily B, multidrug efflux pump [K18893]
